A KEGG organism pathway
Organism: Acinetobacter bouvetii (Prokaryotes > Bacteria > other Gammaproteobacteria > Acinetobacter)
Derived from the reference map by orthology, which does not show that the pathway is active here.

[Genes]
- nth (ACBO_22500): endonuclease III [K10773; EC 3.2.2.-, 4.2.99.18]
- ung (ACBO_19340): uracil-DNA glycosylase [K03648; EC 3.2.2.27]
- mutY (ACBO_00550): A/G-specific adenine glycosylase [K03575; EC 3.2.2.31]
- mutM (ACBO_25050): formamidopyrimidine-DNA glycosylase [K10563; EC 3.2.2.23, 4.2.99.18]
- tag (ACBO_00520): DNA-3-methyladenine glycosylase I [K01246; EC 3.2.2.20]
- crc (ACBO_29950): exodeoxyribonuclease III [K01142; EC 3.1.11.2]
- polA (ACBO_25720): DNA polymerase I [K02335; EC 2.7.7.7]
- recJ (ACBO_29680): ssDNA exonuclease, 5'--> 3' specific, Mg dependent [K07462; EC 3.1.-.-]
- ligA_2 (ACBO_06830): DNA ligase [K01972; EC 6.5.1.2]

Name of this pathway: Base excision repair - Acinetobacter bouvetii
KEGG pathway abou03410
Class: Genetic Information Processing > Replication and repair
